Phospholipid biosynthesis in Desulfofustis limnaeus PPLL

Genome GCF_023169885.1 (Thermodesulfobacteriota); 6 of 8 orthologous groups present.

- PlsC, 1-acyl-sn-glycerol-3-phosphate acyltransferase (COG0204; EC 2.3.1.51): DPPLL_RS03385 (WP_284153401.1, 281 aa), DPPLL_RS12170 (WP_284151461.1, 262 aa)
  a 1-acyl-sn-glycero-3-phosphate + an acyl-CoA = a 1,2-diacyl-sn-glycero-3-phosphate + CoA
- Cls, Phosphatidylserine/phosphatidylglycerophosphate/cardiolipin synthase (COG1502; EC 2.7.8.8): DPPLL_RS09640 (WP_284154579.1, 500 aa)
  a CDP-1,2-diacyl-sn-glycerol + L-serine = a 1,2-diacyl-sn-glycero-3-phospho-L-serine + CMP + H(+)
- Psd, Phosphatidylserine decarboxylase (COG0688; EC 4.1.1.65): DPPLL_RS05550 (WP_284153818.1, 215 aa)
  a 1,2-diacyl-sn-glycero-3-phospho-L-serine + H(+) = a 1,2-diacyl-sn-glycero-3-phosphoethanolamine + CO2
- PgsA, Phosphatidylglycerophosphate synthase (COG0558; EC 2.7.8.5): DPPLL_RS17620 (WP_284152494.1, 189 aa)
  a CDP-1,2-diacyl-sn-glycerol + sn-glycerol 3-phosphate = a 1,2-diacyl-sn-glycero-3-phospho-(1'-sn-glycero-3'-phosphate) + CMP + H(+)
- PgpA, Phosphatidylglycerophosphatase A (COG1267; EC 3.1.3.27): DPPLL_RS15755 (WP_284152136.1, 153 aa)
  a 1,2-diacyl-sn-glycero-3-phospho-(1'-sn-glycero-3'-phosphate) + H2O = a 1,2-diacyl-sn-glycero-3-phospho-(1'-sn-glycerol) + phosphate
- PgpB, Membrane-associated phospholipid phosphatase (COG0671; EC 3.1.3.27): DPPLL_RS10565 (WP_284151152.1, 160 aa)
  a 1,2-diacyl-sn-glycero-3-phospho-(1'-sn-glycero-3'-phosphate) + H2O = a 1,2-diacyl-sn-glycero-3-phospho-(1'-sn-glycerol) + phosphate
Not found in this genome: PlsB (COG2937), CdsA (COG0575)
